MapMan bin: Protein homeostasis > ubiquitin-proteasome system > ubiquitin-fold protein deconjugation > ubiquitin deconjugation > UBP deubiquitinase activities > deubiquitinase (UBP3-4)
Species: Setaria viridis
Database: MapMan bin assignment (PLAZA 5.0)
Identifier: 19.2.3.1.1.2
Parent bin: Protein homeostasis > ubiquitin-proteasome system > ubiquitin-fold protein deconjugation > ubiquitin deconjugation > UBP deubiquitinase activities

Genes assigned to this bin (3):
- LOC117858561 (ubiquitin carboxyl-terminal hydrolase 4)
- LOC117838320 (ubiquitin carboxyl-terminal hydrolase 3)
- LOC117864170 (ubiquitin carboxyl-terminal hydrolase 4)
